A KEGG organism pathway
Organism: Meriones unguiculatus (Mongolian gerbil) (Eukaryotes > Animals > Mammals > Rodents)
Derived from the reference map by orthology, which does not show that the pathway is active here.

Reaction sequence 1:
1. L-Glutamate => gamma-L-Glutamyl-L-cysteine. ATP + L-Glutamate + L-Cysteine <=> ADP + Orthophosphate + gamma-L-Glutamyl-L-cysteine (R00894, EC 6.3.2.2). Catalysed by glutamate---cysteine ligase catalytic subunit: Gclc (110552278); glutamate---cysteine ligase regulatory subunit: Gclm (110553216).
2. gamma-L-Glutamyl-L-cysteine => Glutathione. ATP + gamma-L-Glutamyl-L-cysteine + Glycine <=> ADP + Orthophosphate + Glutathione (R00497, EC 6.3.2.3). Catalysed by glutathione synthase: Gss (110550556).

Further reactions:
- gamma-L-Glutamyl-L-cysteine => L-Cysteine + 5-Oxoproline. gamma-L-Glutamyl-L-cysteine <=> 5-Oxoproline + L-Cysteine (R02743, EC 4.3.2.9). Catalysed by gamma-glutamylcyclotransferase: Ggct (110555071).
- 5-Oxoproline => L-Glutamate. ATP + 5-Oxoproline + 2 H2O <=> ADP + Orthophosphate + L-Glutamate (R00251, EC 3.5.2.9). Catalysed by 5-oxoprolinase (ATP-hydrolysing): Oplah (110562065).
- NADPH + Glutathione disulfide => NADP+ + Glutathione. 2 Glutathione + NADP+ <=> Glutathione disulfide + NADPH + H+ (R00115, EC 1.8.1.7). Catalysed by glutathione reductase (NADPH): Gsr (110548337).
- Glutathione => Glutathione disulfide. Hydrogen peroxide + 2 Glutathione <=> Glutathione disulfide + 2 H2O (R00274, EC 1.11.1.9). Catalysed by glutathione peroxidase: Gpx3 (110547219), Gpx2 (110547759), Gpx8 (110549651), Gpx5 (110556167), Gpx6 (110556168), Gpx7 (110563546), Gpx1 (110564464).
- Glutathione => Cys-Gly + L-Glutamate. Glutathione + H2O <=> Cys-Gly + L-Glutamate (R00494, EC 3.4.19.13). Catalysed by gamma-glutamyltranspeptidase / glutathione hydrolase: Ggt7 (110550551), Ggt6 (110561084); gamma-glutamyltranspeptidase / glutathione hydrolase / leukotriene-C4 hydrolase: Ggt1 (110558684), Ggt5 (110558700).
- Cys-Gly => Glycine + L-Cysteine. Cys-Gly + H2O <=> L-Cysteine + Glycine (R00899, EC 3.4.11.1, 3.4.11.2). Catalysed by aminopeptidase N: Anpep (110562226); cytosol aminopeptidase: Lap3 (110561031).
- Glutathione + L-Amino acid => (5-L-Glutamyl)-L-amino acid + Cys-Gly. Glutathione + L-Amino acid <=> Cys-Gly + (5-L-Glutamyl)-L-amino acid (R01262, EC 2.3.2.2). Catalysed by gamma-glutamyltranspeptidase / glutathione hydrolase: Ggt7, Ggt6; gamma-glutamyltranspeptidase / glutathione hydrolase / leukotriene-C4 hydrolase: Ggt1, Ggt5.
- (5-L-Glutamyl)-L-amino acid <=> 5-Oxoproline + L-Amino acid (R03749, EC 4.3.2.9). Catalysed by gamma-glutamylcyclotransferase: Ggct.
- Glutathione => Glutathione disulfide. Insulin + 2 Glutathione <=> Reduced insulin + Glutathione disulfide (R02824, EC 1.8.4.2). Catalysed by protein-disulfide reductase (glutathione): Txndc12 (110563753).
- Glutathione => Glutathione disulfide. Lipid hydroperoxide + 2 Glutathione <=> Lipid + Glutathione disulfide + 2 H2O (R03167, EC 1.11.1.12). Catalysed by phospholipid-hydroperoxide glutathione peroxidase: Gpx4 (110551358).
- RX + Glutathione => R-S-Glutathione. RX + Glutathione <=> Halide + R-S-Glutathione (R03522, EC 2.5.1.18). Catalysed by glutathione S-transferase: 110545508, 110545509, 110545510, 110545512, 110545513, Gstm4 (110545515), 110545532, Gstm3 (110545544), 110548307, 110548312, Mgst2 (110549425), Gsto2 (110550379), Gsto1 (110550383), Mgst3 (110551803), 110558691, 110558696, 110558698, Mgst1 (110558924), 110560491, 110560493, 110560494, 110560497, 132646041; prostaglandin-H2 D-isomerase / glutathione transferase: Hpgds (110564343); glutathione S-transferase kappa 1: Gstk1 (110557979); glutathione S-transferase P: 110560369, 110560370; glutathione transferase: Lancl1 (110560010).
- R-S-Glutathione => R-S-Cysteinylglycine + L-Glutamate. R-S-Glutathione + H2O <=> R-S-Cysteinylglycine + L-Glutamate (R03916, EC 2.3.2.2). Catalysed by gamma-glutamyltranspeptidase / glutathione hydrolase: Ggt7, Ggt6; gamma-glutamyltranspeptidase / glutathione hydrolase / leukotriene-C4 hydrolase: Ggt1, Ggt5.
- R-S-Cysteinylglycine => S-Substituted L-cysteine + Glycine. R-S-Cysteinylglycine + H2O <=> S-Substituted L-cysteine + Glycine (R04951, EC 3.4.11.1, 3.4.11.2). Catalysed by aminopeptidase N: Anpep; cytosol aminopeptidase: Lap3.
- S-Substituted L-cysteine + Acetyl-CoA => S-Substituted N-acetyl-L-cysteine. Acetyl-CoA + S-Substituted L-cysteine <=> CoA + S-Substituted N-acetyl-L-cysteine (R04950, EC 2.3.1.80). Catalysed by N-acetyltransferase 8: 110547154, 110547165, 110547168, 110547169, 110547171, 110547186.
- Glutathione => Glutathione disulfide. Protein dithiol + Glutathione disulfide <=> Protein disulfide + 2 Glutathione (R03915, EC 1.8.4.2). Catalysed by protein-disulfide reductase (glutathione): Txndc12.
- Glutathione <=> Cys-Gly + 5-Oxoproline (R11861, EC 4.3.2.7). Catalysed by glutathione-specific gamma-glutamylcyclotransferase: Chac2 (110542820), Chac1 (110550583).
- Glutathione => Glutathione disulfide. 2 Glutathione + ROOH <=> Glutathione disulfide + H2O + ROH (R12578, EC 1.11.1.27). Catalysed by peroxiredoxin 6: Prdx6 (110560514).
- Spermidine => Spermine. S-Adenosylmethioninamine + Spermidine <=> 5'-Methylthioadenosine + Spermine (R02869, EC 2.5.1.22). Catalysed by spermine synthase: Sms (110539961).
- Tryparedoxin => Tryparedoxin disulfide. 2'-Deoxyribonucleoside diphosphate + Tryparedoxin disulfide + H2O <=> Ribonucleoside diphosphate + Tryparedoxin (R08363, EC 1.17.4.1). Catalysed by ribonucleoside-diphosphate reductase subunit M1: Rrm1 (110541570); ribonucleoside-diphosphate reductase subunit M2: Rrm2b (110556931), Rrm2 (110564262).
- Trypanothione => Trypanothione disulfide. 2'-Deoxyribonucleoside diphosphate + Trypanothione disulfide + H2O <=> Ribonucleoside diphosphate + Trypanothione (R08364, EC 1.17.4.1). Catalysed by ribonucleoside-diphosphate reductase subunit M1: Rrm1; ribonucleoside-diphosphate reductase subunit M2: Rrm2b, Rrm2.
- NADP+ => NADPH. Isocitrate + NADP+ <=> 2-Oxoglutarate + CO2 + NADPH + H+ (R00267, EC 1.1.1.42). Catalysed by isocitrate dehydrogenase: Idh2 (110558679), Idh1 (110563115), 110565063.
- NADP+ => NADPH. 6-Phospho-D-gluconate + NADP+ <=> D-Ribulose 5-phosphate + CO2 + NADPH + H+ (R01528, EC 1.1.1.44). Catalysed by 6-phosphogluconate dehydrogenase: 110545918, Pgd (110548137).
- NADP+ => NADPH. beta-D-Glucose 6-phosphate + NADP+ <=> D-Glucono-1,5-lactone 6-phosphate + NADPH + H+ (R02736, EC 1.1.1.363, 1.1.1.49). Catalysed by glucose-6-phosphate 1-dehydrogenase: G6pd (110562527).
- L-Ornithine => Putrescine. L-Ornithine <=> Putrescine + CO2 (R00670, EC 4.1.1.17). Catalysed by ornithine decarboxylase: Odc1 (110564092).
- Putrescine => Spermidine. S-Adenosylmethioninamine + Putrescine <=> 5'-Methylthioadenosine + Spermidine (R01920, EC 2.5.1.16). Catalysed by spermidine synthase: Srm (110548133).
- Cadaverine => Aminopropylcadaverine. S-Adenosylmethioninamine + Cadaverine <=> 5'-Methylthioadenosine + Aminopropylcadaverine (R08359, EC 2.5.1.16). Catalysed by spermidine synthase: Srm.

This pathway is Glutathione metabolism - Meriones unguiculatus (Mongolian gerbil).
KEGG pathway mun00480
Class: Metabolism > Metabolism of other amino acids

Modules complete in this genome:
- Glutathione biosynthesis, glutamate => glutathione (M00118)
